Isoprenoid biosynthesis in Nitratidesulfovibrio vulgaris Hildenborough

Genome GCF_000195755.1 (Thermodesulfobacteriota); 13 of 18 orthologous groups present.

- GlpA, Glycerol-3-phosphate dehydrogenase (COG0578; EC 1.1.5.3): DVU_RS09195 (WP_010939226.1, 516 aa), DVU_RS12515 (WP_010939942.1, 389 aa), DVU_RS14720 (WP_010940390.1, 546 aa)
  a quinone + sn-glycerol 3-phosphate = dihydroxyacetone phosphate + a quinol
- GpsA, Glycerol-3-phosphate dehydrogenase (COG0240; EC 1.1.1.94): DVU_RS14850 (WP_010940417.1, 330 aa)
  (1) sn-glycerol 3-phosphate + NAD(+) = dihydroxyacetone phosphate + NADH + H(+). (2) sn-glycerol 3-phosphate + NADP(+) = dihydroxyacetone phosphate + NADPH + H(+)
- DAK1, Dihydroxyacetone kinase (COG2376; EC 2.7.1.29;EC 2.7.1.121): DVU_RS04635 (WP_010938278.1, 354 aa), DVU_RS04640 (WP_010938279.1, 210 aa)
  dihydroxyacetone + ATP = dihydroxyacetone phosphate + ADP + H(+); dihydroxyacetone + phosphoenolpyruvate = dihydroxyacetone phosphate + pyruvate
- GldA, Glycerol dehydrogenase (COG0371; EC 1.1.1.6): DVU_RS16375 (WP_011176676.1, 349 aa)
  glycerol + NAD(+) = dihydroxyacetone + NADH + H(+)
- Idi, Isopentenyldiphosphate isomerase (COG1443; EC 5.3.3.2): DVU_RS07985 (WP_010938968.1, 178 aa)
  isopentenyl diphosphate = dimethylallyl diphosphate
- LldD, Isopentenyl-diphosphate delta-isomerase (COG1304; EC 5.3.3.2): DVU_RS13045 (WP_010940050.1, 341 aa)
  isopentenyl diphosphate = dimethylallyl diphosphate
- Dxr, 1-deoxy-D-xylulose 5-phosphate reductoisomerase (COG0743; EC 1.1.1.267): DVU_RS04100 (WP_010938165.1, 408 aa)
  2-C-methyl-D-erythritol 4-phosphate + NADP(+) = 1-deoxy-D-xylulose 5-phosphate + NADPH + H(+)
- IspA, Geranylgeranyl pyrophosphate synthase (COG0142; EC 2.5.1.10): DVU_RS06370 (WP_011792441.1, 299 aa), DVU_RS14940 (WP_010940437.1, 321 aa)
  isopentenyl diphosphate + (2E)-geranyl diphosphate = (2E,6E)-farnesyl diphosphate + diphosphate
- IspD, 2-C-methyl-D-erythritol 4-phosphate cytidylyltransferase (COG1211; EC 2.7.7.60): DVU_RS06835 (WP_010938747.1, 395 aa)
  2-C-methyl-D-erythritol 4-phosphate + CTP + H(+) = 4-CDP-2-C-methyl-D-erythritol + diphosphate
- IspE, 4-diphosphocytidyl-2-C-methyl-D-erythritol 2-phosphate synthase (COG1947; EC 2.7.1.148): DVU_RS07455 (WP_010938867.1, 286 aa)
  4-CDP-2-C-methyl-D-erythritol + ATP = 4-CDP-2-C-methyl-D-erythritol 2-phosphate + ADP + H(+)
- IspF, 2-C-methyl-D-erythritol 2,4-cyclodiphosphate synthase (COG0245; EC 4.6.1.12): DVU_RS06835 (WP_010938747.1, 395 aa)
  4-CDP-2-C-methyl-D-erythritol 2-phosphate = 2-C-methyl-D-erythritol 2,4-cyclic diphosphate + CMP
- IspG, 4-hydroxy-3-methylbut-2-enyl diphosphate synthase IspG/GcpE (COG0821; EC 1.17.7.1;EC 1.17.7.3): DVU_RS06345 (WP_043629734.1, 363 aa)
  (2E)-4-hydroxy-3-methylbut-2-enyl diphosphate + 2 oxidized [2Fe-2S]-[ferredoxin] + H2O = 2-C-methyl-D-erythritol 2,4-cyclic diphosphate + 2 reduced [2Fe-2S]-[ferredoxin] + H(+); (2E)-4-hydroxy-3-methylbut-2-enyl diphosphate + oxidized [flavodoxin] + H2O + 2 H(+) = 2-C-methyl-D-erythritol 2,4-cyclic diphosphate + reduced [flavodoxin]
- IspH, 4-Hydroxy-3-methylbut-2-enyl diphosphate reductase IspH (COG0761; EC 1.17.7.4): DVU_RS00260 (WP_010937366.1, 290 aa)
  (1) isopentenyl diphosphate + 2 oxidized [2Fe-2S]-[ferredoxin] + H2O = (2E)-4-hydroxy-3-methylbut-2-enyl diphosphate + 2 reduced [2Fe-2S]-[ferredoxin] + 2 H(+). (2) dimethylallyl diphosphate + 2 oxidized [2Fe-2S]-[ferredoxin] + H2O = (2E)-4-hydroxy-3-methylbut-2-enyl diphosphate + 2 reduced [2Fe-2S]-[ferredoxin] + 2 H(+)
Not found in this genome: PksG (COG3425), HMG1 (COG1257), ERG12 (COG1577), ERG8 (COG3890), MVD1 (COG3407)
